Pathway: Galactose metabolism - Providencia zhejiangensis
KEGG pathway pzn00052
Organism: Providencia zhejiangensis (Prokaryotes > Bacteria > Enterobacteria > Providencia)
Projected from a reference pathway through KEGG orthologs, so not all of it need apply to this organism.
Only part of this genome's gene assignments is listed here.
Class: Metabolism > Carbohydrate metabolism

Galactose degradation, Leloir pathway, galactose => alpha-D-glucose-1P (module M00632, complete in this genome):
Step 1: D-Galactose <=> alpha-D-Galactose (R10619, EC 5.1.3.3). Catalysed by aldose 1-epimerase: galM (ACE2AM_06785).
Step 2: alpha-D-Galactose => alpha-D-Galactose 1-phosphate. ATP + alpha-D-Galactose <=> ADP + alpha-D-Galactose 1-phosphate (R01092, EC 2.7.1.6). Catalysed by galactokinase: galK (ACE2AM_06780).
Step 3: alpha-D-Galactose 1-phosphate + UDP-glucose <=> UDP-alpha-D-galactose + D-Glucose 1-phosphate. UDP-glucose + alpha-D-Galactose 1-phosphate <=> D-Glucose 1-phosphate + UDP-alpha-D-galactose (R00955, EC 2.7.7.12). Catalysed by UDPglucose--hexose-1-phosphate uridylyltransferase: ACE2AM_06775.
Step 4: UDP-alpha-D-galactose <=> UDP-glucose. UDP-glucose <=> UDP-alpha-D-galactose (R00291, EC 5.1.3.2). Catalysed by UDP-glucose 4-epimerase: galE (ACE2AM_04490), galE (ACE2AM_06770), galE (ACE2AM_18890).

Further reactions:
D-Tagatose 6-phosphate <=> D-Tagatose 1,6-bisphosphate. D-Tagatose 6-phosphate + ATP <=> D-Tagatose 1,6-bisphosphate + ADP (R03236, EC 2.7.1.11). Catalysed by 6-phosphofructokinase 1: pfkA (ACE2AM_18795).
D-Tagatose 6-phosphate <=> D-Tagatose 1,6-bisphosphate. CTP + D-Tagatose 6-phosphate <=> CDP + D-Tagatose 1,6-bisphosphate (R03237, EC 2.7.1.11). Catalysed by 6-phosphofructokinase 1: pfkA.
D-Tagatose 6-phosphate <=> D-Tagatose 1,6-bisphosphate. UTP + D-Tagatose 6-phosphate <=> UDP + D-Tagatose 1,6-bisphosphate (R03238, EC 2.7.1.11). Catalysed by 6-phosphofructokinase 1: pfkA.
D-Tagatose 6-phosphate <=> D-Tagatose 1,6-bisphosphate. ITP + D-Tagatose 6-phosphate <=> IDP + D-Tagatose 1,6-bisphosphate (R03239, EC 2.7.1.11). Catalysed by 6-phosphofructokinase 1: pfkA.
Galactitol => Galactitol 1-phosphate. Galactitol + Protein N(pi)-phospho-L-histidine <=> Galactitol 1-phosphate + Protein histidine (R05570, EC 2.7.1.200). Catalysed by galactitol PTS system EIIB component: sgcB (ACE2AM_16910).
D-Glucose 1-phosphate <=> UDP-glucose. UTP + D-Glucose 1-phosphate <=> Diphosphate + UDP-glucose (R00289, EC 2.7.7.9). Catalysed by UTP--glucose-1-phosphate uridylyltransferase: galU (ACE2AM_03960), galU (ACE2AM_09565).
D-Glucose 1-phosphate <=> alpha-D-Glucose 6-phosphate (R00959, EC 5.4.2.2). Catalysed by phosphoglucomutase: pgm (ACE2AM_13540).
N-Acetyl-D-galactosamine => N-Acetyl-D-galactosamine 6-phosphate. N-Acetyl-D-galactosamine + Protein N(pi)-phospho-L-histidine <=> N-Acetyl-D-galactosamine 6-phosphate + Protein histidine (R08366, EC 2.7.1.-). Catalysed by N-acetylgalactosamine PTS system EIIA component: agaF (ACE2AM_01570); N-acetylgalactosamine PTS system EIIB component: agaV (ACE2AM_01555); N-acetylgalactosamine PTS system EIIC component: agaW (ACE2AM_01560).
N-Acetyl-D-galactosamine 6-phosphate => D-Galactosamine 6-phosphate. N-Acetyl-D-galactosamine 6-phosphate + H2O <=> D-Galactosamine 6-phosphate + Acetate (R05168, EC 3.5.1.-). Catalysed by N-acetylgalactosamine-6-phosphate deacetylase: nagA (ACE2AM_01580).
D-Galactosamine 6-phosphate => D-Tagatose 6-phosphate. D-Galactosamine 6-phosphate + H2O <=> D-Tagatose 6-phosphate + Ammonia (R08365, EC 3.5.99.-). Catalysed by D-galactosamine 6-phosphate deaminase/isomerase: ACE2AM_01550.
D-Galactosamine => D-Galactosamine 6-phosphate. D-Galactosamine + Protein N(pi)-phospho-L-histidine <=> D-Galactosamine 6-phosphate + Protein histidine (R08367, EC 2.7.1.-). Catalysed by N-acetylgalactosamine PTS system EIIA component: agaF.

Modules complete in this genome:
Galactose degradation, Leloir pathway, galactose => alpha-D-glucose-1P (M00632)
UDP-Gal biosynthesis, Gal => UDP-Gal (M00554)
